IMP biosynthesis via salvage pathway in Sulfitobacter guttiformis

Class: Purine metabolism. Proteins placed by automatic annotation (unreviewed entries).

Sub-pathway: IMP from hypoxanthine
Step 1 of 1: hypoxanthine phosphoribosyltransferase (EC 2.4.2.8). Genes: C8N30_3019 (A0A420DI80)
  IMP + diphosphate = hypoxanthine + 5-phospho-alpha-D-ribose 1-diphosphate [RHEA:17973]
  GMP + diphosphate = guanine + 5-phospho-alpha-D-ribose 1-diphosphate [RHEA:25424]
